Organism: Chlamydomonas reinhardtii
Source: MapMan bin assignment (MapMan 3, JGI v5.5)

Subgroup 1 (1):
CHLRE_10g433750v5

MapMan bin: RNA > processing > 3' end processing > PAP;RNA
Parent bin: RNA > processing > 3' end processing
Child terms with annotated genes: RNA > processing > 3' end processing > PAP;RNA > processing (1)
